Gluconeogenesis in Babesia bigemina

Class: Carbohydrate biosynthesis. Proteins placed by automatic annotation (unreviewed entries).

Member: triose-phosphate isomerase (EC 5.3.1.1). Genes: BBBOND_0201310 (A0A061D7T9), BBBOND_0306540 (A0A061DE11)
  D-glyceraldehyde 3-phosphate = dihydroxyacetone phosphate [RHEA:18585]
Member: phosphoenolpyruvate carboxykinase (ATP) (EC 4.1.1.49). Genes: BBBOND_0207800 (A0A061DCK5)
  oxaloacetate + ATP = phosphoenolpyruvate + ADP + CO2 [RHEA:18617]
